UDP-β-L-rhamnose biosynthesis

Organism: Linum usitatissimum
Source: FlaxCyc enzyme list, placed on PMN pathways by enzyme name (computationally predicted pathway/genome database)

Identifier: PWY-3261
Synonyms: UDP-L-rhamnose biosynthesis
Pathway class: UDP-sugar Biosynthesis
Part of: UDP-sugars interconversion
Evidence in the reference record: computational

Summary (from the reference record of this pathway):
General Information: L-Rhamnose is a component of the plant cell wall pectic polysaccharides rhamnogalacturonan I and rhamnogalacturonan II and is also present in diverse secondary metabolites incliding anthocyanins, flavonoids and triterpenoids. Rhamnosyl transferases have been shown to utilize UDP-β-L-rhamnose as the donor substrate [PMID 1939145, 15020741], although in mung bean (Vigna radiata), both dTDP-β-L-Rhamnose and UDP-β-L-rhamnose were reported to act as sugar donors for the rhamnosylation of flavonoids [PMID 13864832]. In general UDP-D-glucose is used in plants rather than dTDP-D-glucose as a precursor in the de novo synthesis of L-rhamnose. Pathway Characteristics: Although the biosynthesis of UDP-L-rhamnose from UDP-D-glucose in Arabidopsis is thought to occur in one step through trifunctional enzymes (see reaction UDP-α-D-glucose + NADPH + H+ = UDP-L-rhamnose + NADP+ + H2O) [PMID 11554483], a second route has been postulated which presumes two enzymatic steps: first the conversion of UDP-D-glucose into UDP-4-keto-6-deoxy-L-mannose via an unidentified UDP-D-glucose-4,6-dehydratase followed by a final conversion to UDP-L-rhamnose via NRS/ER, an enzyme which has been shown to be able to catalyse in vitro the conversion of UDP-4-keto-6-deoxy-L-mannose into UDP-L-rhamnose [PMID 15020741]. To date RHM1 (a paralog of MUM4 which has been postulated to have the trifunctional activity mention hereabove) has been shown to possess a dehydratase domain that can catalyze the conversion of UDP-D-glucose into the reaction intermediate UDP-4-dehydro-6-deoxy-D-glucose; the enzyme could not however be fully expressed in E. coli [PMID 16766693].

Reactions in order:
1. UDP-α-D-glucose => H2O + UDP-4-dehydro-6-deoxy-α-D-glucose (EC 4.2.1.76; UDP-GLUCOSE-46-DEHYDRATASE-RXN)
   enzyme: UDP-glucose 4,6-dehydratase, encoded by LUS10042497.G, LUS10005560.G, LUS10031389.G, LUS10020776.G, LUS10006931.G, LUS10038146.G, LUS10007355.G, LUS10013695.G, LUS10010942.G
2. UDP-4-dehydro-6-deoxy-α-D-glucose <=> UDP-4-dehydro-β-L-rhamnose (EC 5.1.3; RXN-18332)
   enzyme: UDP-4-dehydro-6-deoxy-alpha-D-glucose 3,5-epimerase, encoded by LUS10006719.G, LUS10014147.G, LUS10042497.G, LUS10005560.G, LUS10031389.G, LUS10020776.G, LUS10006931.G, LUS10038146.G, LUS10007355.G, LUS10013695.G, LUS10010942.G
3. UDP-4-dehydro-β-L-rhamnose + NADPH + H+ => UDP-β-L-rhamnose + NADP+ (EC 1.1.1; RXN-10740)
   enzyme: UDP-4-keto-rhamnose-4-keto-reductase, encoded by LUS10006719.G, LUS10014147.G, LUS10042497.G, LUS10005560.G, LUS10031389.G, LUS10020776.G, LUS10006931.G, LUS10038146.G, LUS10007355.G, LUS10013695.G, LUS10010942.G

Genes (11): LUS10042497.G, LUS10005560.G, LUS10031389.G, LUS10020776.G, LUS10006931.G, LUS10038146.G, LUS10007355.G, LUS10013695.G, LUS10010942.G, LUS10006719.G, LUS10014147.G
